Organism: Boechera stricta
Source: PlantRegMap
Method: promoter motif matches that lie in conserved elements or pass the FunTFBS conservation filter

Targets with a functional binding site (FunTFBS) (10):
Bostr.25219s0446, Bostr.7128s0249, Bostr.19424s0991, Bostr.19424s0990, Bostr.25463s0194, Bostr.2902s0178, Bostr.7305s0051, Bostr.15697s0163, Bostr.19424s0302, Bostr.25570s0023

Targets with a motif in a conserved element (66):
Bostr.30275s0469, Bostr.19424s0616, Bostr.29514s0044, Bostr.0697s0129, Bostr.25993s0300, Bostr.13671s0260, Bostr.29514s0002, Bostr.30275s0397, Bostr.19427s0023, Bostr.9345s0014, Bostr.15654s0083, Bostr.18351s0186, Bostr.29246s0035, Bostr.0568s0393, Bostr.2902s0019, Bostr.12659s0158, Bostr.25463s0320, Bostr.19424s1112, Bostr.19412s0004, Bostr.19424s0964, Bostr.30275s0326, Bostr.26833s0861, Bostr.3288s0121, Bostr.18351s0276, Bostr.26527s0074,
Bostr.25219s0218, Bostr.5022s0128, Bostr.0568s0035, Bostr.29223s0123, Bostr.0556s0576, Bostr.26959s0049, Bostr.23794s0837, Bostr.26833s0161, Bostr.30275s0229, Bostr.7128s0303, Bostr.3640s0070, Bostr.7867s0377, Bostr.0568s0089, Bostr.26959s0016, Bostr.6864s0123, Bostr.25219s0350, Bostr.25219s0300, Bostr.6758s0041, Bostr.3640s0071, Bostr.25993s0433, Bostr.30275s0194, Bostr.13671s0412, Bostr.6251s0015, Bostr.0568s0023, Bostr.6251s0119,
Bostr.26959s0383, Bostr.19424s1074, Bostr.0597s0001, Bostr.29827s0200, Bostr.19424s1111, Bostr.25219s0301, Bostr.13671s0452, Bostr.0568s0133, Bostr.18351s0207, Bostr.26527s0025, Bostr.0568s0024, Bostr.13671s0146, Bostr.19424s0562, Bostr.10040s0132, Bostr.7365s0015, Bostr.25993s0392

Regulon: Bostr.2902s0023 targets
